Acetyl-CoA biosynthesis in Synchytrium endobioticum

Class: Metabolic intermediate biosynthesis. Proteins placed by automatic annotation (unreviewed entries).

Sub-pathway: acetyl-CoA from acetate
Step 1 of 2: acetate kinase (EC 2.7.2.1). Genes: SeMB42_g03022 (A0A507DAF0)
  acetate + ATP = acetyl phosphate + ADP [RHEA:11352]
